Organism: Pimelobacter simplex. Proteins placed by automatic annotation (unreviewed entries).

Member: phosphogluconate dehydratase (EC 4.2.1.12). Genes: edd (KR76_25525, A0A0A1DRU8)
  6-phospho-D-gluconate = 2-dehydro-3-deoxy-6-phospho-D-gluconate + H2O [RHEA:17277]

Pathway: Entner-Doudoroff pathway (carbohydrate metabolism) in Pimelobacter simplex.
